Protein translocation > mitochondrion > inner mitochondrion membrane TIM translocation system > component Pam18
Cucumis sativus L., MapMan bin assignment (PLAZA 5.0)

Identifier: 23.2.3.2
Parent bin: Protein translocation > mitochondrion > inner mitochondrion membrane TIM translocation system

Genes assigned to this bin (2):
- CsaV3_4G024310
- CsaV3_5G036450
